A KEGG organism pathway
Organism: Coxiella burnetii RSA 331 (Prokaryotes > Bacteria > other Gammaproteobacteria > Coxiella)
Derived from the reference map by orthology, which does not show that the pathway is active here.

## Reaction sequence 1
1. D-Fructose 6-phosphate <=> D-Mannose 6-phosphate. D-Mannose 6-phosphate <=> D-Fructose 6-phosphate (R00772, EC 5.3.1.8). Catalysed by mannose-1-phosphate guanylyltransferase / mannose-6-phosphate isomerase: COXBURSA331_A0790.
2. D-Mannose 6-phosphate <=> D-Mannose 1-phosphate (R01818, EC 5.4.2.8). Catalysed by phosphomannomutase / phosphoglucomutase: algC (COXBURSA331_A0399).
3. D-Mannose 1-phosphate => GDP-mannose. GTP + D-Mannose 1-phosphate <=> Diphosphate + GDP-mannose (R00885, EC 2.7.7.13). Catalysed by mannose-1-phosphate guanylyltransferase / mannose-6-phosphate isomerase: COXBURSA331_A0790.

## Reaction sequence 2
1. GDP-mannose => GDP-4-dehydro-6-deoxy-D-mannose. GDP-mannose <=> GDP-4-dehydro-6-deoxy-D-mannose + H2O (R00888, EC 4.2.1.47). Catalysed by GDPmannose 4,6-dehydratase: gmd (COXBURSA331_A0807).
2. GDP-4-dehydro-6-deoxy-D-mannose => GDP-L-fucose. GDP-L-fucose + NADP+ <=> GDP-4-dehydro-6-deoxy-D-mannose + NADPH + H+ (R05692, EC 1.1.1.271). Catalysed by GDP-L-fucose synthase: wcaG (COXBURSA331_A0806).

## Further reactions
- D-Fructose 6-phosphate => D-Fructose 1,6-bisphosphate. ATP + D-Fructose 6-phosphate <=> ADP + D-Fructose 1,6-bisphosphate (R00756, EC 2.7.1.11). Catalysed by 6-phosphofructokinase 1: pfkA (COXBURSA331_A0448); ATP-dependent phosphofructokinase / diphosphate-dependent phosphofructokinase: COXBURSA331_A1422.
- D-Fructose 1,6-bisphosphate => D-Fructose 6-phosphate. D-Fructose 1,6-bisphosphate + H2O <=> D-Fructose 6-phosphate + Orthophosphate (R00762, EC 3.1.3.11). Catalysed by fructose 1,6-bisphosphate aldolase/phosphatase: COXBURSA331_A0625.
- D-Fructose 6-phosphate <=> D-Fructose 1,6-bisphosphate. Diphosphate + D-Fructose 6-phosphate <=> Orthophosphate + D-Fructose 1,6-bisphosphate (R00764, EC 2.7.1.90). Catalysed by ATP-dependent phosphofructokinase / diphosphate-dependent phosphofructokinase: COXBURSA331_A1422.
- D-Fructose 1,6-bisphosphate <=> D-Glyceraldehyde 3-phosphate. D-Fructose 1,6-bisphosphate <=> Glycerone phosphate + D-Glyceraldehyde 3-phosphate (R01068, EC 4.1.2.13). Catalysed by fructose 1,6-bisphosphate aldolase/phosphatase: COXBURSA331_A0625; fructose-bisphosphate aldolase, class II: fba (COXBURSA331_A1974).
- D-Glyceraldehyde 3-phosphate <=> Glycerone phosphate (R01015, EC 5.3.1.1). Catalysed by triosephosphate isomerase (TIM): tpiA (COXBURSA331_A1621).
- D-Fructose 1-phosphate <=> Glycerone phosphate + D-Glyceraldehyde (R02568, EC 4.1.2.13). Catalysed by fructose 1,6-bisphosphate aldolase/phosphatase: COXBURSA331_A0625; fructose-bisphosphate aldolase, class II: fba.
- alpha-D-Glucose <=> D-Fructose (R00878, EC 5.3.1.5). Catalysed by xylose isomerase: xylA (COXBURSA331_A0454).

The pathway described above: Fructose and mannose metabolism - Coxiella burnetii RSA 331
KEGG pathway cbs00051
Class: Metabolism > Carbohydrate metabolism

## Modules complete in this genome
- GDP-L-Fuc biosynthesis, GDP-Man => GDP-L-Fuc (M01016)
- GDP-Man biosynthesis, Fru-6P => GDP-Man (M01000)
